Purine nucleoside salvage in Sedimenticola thiotaurini

Class: Purine metabolism. Proteins placed by automatic annotation (unreviewed entries).

Member: S-methyl-5'-thioinosine phosphorylase (EC 2.4.2.44). Genes: AAY24_03900 (A0A0F7JYC1)
  S-methyl-5'-thioinosine + phosphate = 5-(methylsulfanyl)-alpha-D-ribose 1-phosphate + hypoxanthine [RHEA:30643]
